Pathway: Thiamine metabolism - Brevundimonas vancanneytii
KEGG pathway bvy00730
Organism: Brevundimonas vancanneytii (Prokaryotes > Bacteria > Alphaproteobacteria > Brevundimonas)
Derived from the reference map by orthology, which does not show that the pathway is active here.
Class: Metabolism > Metabolism of cofactors and vitamins

Thiamine biosynthesis, prokaryotes, AIR (+ DXP/glycine) => TMP/TPP (module M00895, partly present):
(1) Sulfur-carrier protein => Adenylyl-[sulfur-carrier protein]. Reaction R07459. No gene is listed for this step.
(2) Adenylyl-[sulfur-carrier protein] => Thiocarboxy-[sulfur-carrier protein]. Reaction R07461. No gene is listed for this step.
(3) New starting compound: Glycine => Iminoglycine. Glycine + Oxygen <=> Iminoglycine + Hydrogen peroxide (R07463, EC 1.4.3.19). Catalysed by glycine oxidase: thiO (NCTC9239_02066).
(4) 1-Deoxy-D-xylulose 5-phosphate + Iminoglycine + Thiocarboxy-[sulfur-carrier protein] => 2-[(2R,5Z)-2-Carboxy-4-methylthiazol-5(2H)-ylidene]ethyl phosphate. 1-Deoxy-D-xylulose 5-phosphate + Iminoglycine + Thiocarboxy-[sulfur-carrier protein] <=> 2-[(2R,5Z)-2-Carboxy-4-methylthiazol-5(2H)-ylidene]ethyl phosphate + Sulfur-carrier protein + 2 H2O (R10247, EC 2.8.1.10). Catalysed by thiazole synthase: thiG (NCTC9239_01178).
(5) 2-[(2R,5Z)-2-Carboxy-4-methylthiazol-5(2H)-ylidene]ethyl phosphate => 2-(2-Carboxy-4-methylthiazol-5-yl)ethyl phosphate. Reaction R09977. No gene is listed for this step.
(6) New starting compound: Aminoimidazole ribotide => 4-Amino-2-methyl-5-(phosphooxymethyl)pyrimidine. Aminoimidazole ribotide + S-Adenosyl-L-methionine <=> 4-Amino-2-methyl-5-(phosphooxymethyl)pyrimidine + 5'-Deoxyadenosine + L-Methionine + Formate + CO (R03472, EC 4.1.99.17). Catalysed by phosphomethylpyrimidine synthase: thiC (NCTC9239_02730).
(7) 4-Amino-2-methyl-5-(phosphooxymethyl)pyrimidine => 4-Amino-5-hydroxymethyl-2-methylpyrimidine diphosphate. ATP + 4-Amino-2-methyl-5-(phosphooxymethyl)pyrimidine <=> ADP + 4-Amino-5-hydroxymethyl-2-methylpyrimidine diphosphate (R04509, EC 2.7.4.7). Catalysed by hydroxymethylpyrimidine/phosphomethylpyrimidine kinase: thiD (NCTC9239_02699).
(8) 4-Amino-5-hydroxymethyl-2-methylpyrimidine diphosphate + 2-(2-Carboxy-4-methylthiazol-5-yl)ethyl phosphate => Thiamin monophosphate. 4-Amino-5-hydroxymethyl-2-methylpyrimidine diphosphate + 2-(2-Carboxy-4-methylthiazol-5-yl)ethyl phosphate <=> Thiamin monophosphate + Diphosphate + CO2 (R10712, EC 2.5.1.3). Catalysed by thiamine-phosphate pyrophosphorylase: thiE_1 (NCTC9239_00888), thiE_2 (NCTC9239_03273).
(9) Thiamin monophosphate => Thiamin diphosphate. ATP + Thiamin monophosphate <=> ADP + Thiamin diphosphate (R00617, EC 2.7.4.16). Catalysed by thiamine-monophosphate kinase: thiL (NCTC9239_01748).

Thiamine salvage pathway, HMP/HET => TMP (module M00899, partly present):
(1) 5-(2-Hydroxyethyl)-4-methylthiazole => 4-Methyl-5-(2-phosphooxyethyl)thiazole. Reaction R04448. No gene is listed for this step.
(2) New starting compound: 4-Amino-5-hydroxymethyl-2-methylpyrimidine => 4-Amino-2-methyl-5-(phosphooxymethyl)pyrimidine. ATP + 4-Amino-5-hydroxymethyl-2-methylpyrimidine <=> ADP + 4-Amino-2-methyl-5-(phosphooxymethyl)pyrimidine (R03471, EC 2.7.1.49). Catalysed by hydroxymethylpyrimidine/phosphomethylpyrimidine kinase: thiD.
(3) 4-Amino-2-methyl-5-(phosphooxymethyl)pyrimidine => 4-Amino-5-hydroxymethyl-2-methylpyrimidine diphosphate. Reaction R04509 (thiD), as in step 7 of module M00895.
(4) 4-Amino-5-hydroxymethyl-2-methylpyrimidine diphosphate + 4-Methyl-5-(2-phosphooxyethyl)thiazole => Thiamin monophosphate. 4-Amino-5-hydroxymethyl-2-methylpyrimidine diphosphate + 4-Methyl-5-(2-phosphooxyethyl)thiazole <=> Diphosphate + Thiamin monophosphate (R03223, EC 2.5.1.3). Catalysed by thiamine-phosphate pyrophosphorylase: thiE_1, thiE_2.

Further reactions:
Thiamin diphosphate => Thiamin triphosphate. Thiamin diphosphate + ADP <=> Thiamin triphosphate + AMP (R11319, EC 2.7.4.3). Catalysed by adenylate kinase: adk (NCTC9239_02095).
D-Glyceraldehyde 3-phosphate + Pyruvate => 1-Deoxy-D-xylulose 5-phosphate. Pyruvate + D-Glyceraldehyde 3-phosphate <=> 1-Deoxy-D-xylulose 5-phosphate + CO2 (R05636, EC 2.2.1.7). Catalysed by 1-deoxy-D-xylulose-5-phosphate synthase: dxs (NCTC9239_02378).
[Enzyme]-cysteine + L-Cysteine => [Enzyme]-S-sulfanylcysteine. [Enzyme]-cysteine + L-Cysteine <=> [Enzyme]-S-sulfanylcysteine + L-Alanine (R07460, EC 2.8.1.7). Catalysed by cysteine desulfurase: nifS (NCTC9239_01647).
